Organism: Triticum dicoccoides
Source: MapMan bin assignment (PLAZA 5.0)

Component BRF1 (5):
LOC119275048, LOC119309675, LOC119301704, LOC119295334, LOC119267194

Component BDP1 (3):
LOC119285358, LOC119324234, TRIDC6AG049470

MapMan bin: RNA biosynthesis > RNA polymerase III-dependent transcription > TFIIIb transcription factor complex
Identifier: 15.4.3
Parent bin: RNA biosynthesis > RNA polymerase III-dependent transcription
Child terms with annotated genes: RNA biosynthesis > RNA polymerase III-dependent transcription > TFIIIb transcription factor complex > component BRF1 (5); RNA biosynthesis > RNA polymerase III-dependent transcription > TFIIIb transcription factor complex > component BDP1 (3)
